# Rhot2
Organism: Mus musculus (translated from human by orthology)
Evidence: text mining, prediction, high-throughput screens or automatic expansion of pathway diagrams; not curated as such by hand
Identifier: Q8JZN7
Protein name: Mitochondrial Rho GTPase 2

Text-mined or predicted regulation:
- Transcription factors without a cited paper, each regulates transcription of Rhot2: Ctcf, Gabpa, Sp2 [ENCODE-proximal]; Egr1 [PAZAR, DoRothEA confidence D]; Elk1 [HOCOMOCO, JASPAR, ReMap, DoRothEA confidence C]